CMP-3-deoxy-D-manno-octulosonate biosynthesis in Caballeronia zhejiangensis

Class: Nucleotide-sugar biosynthesis. Proteins placed by automatic annotation (unreviewed entries).

Sub-pathway: CMP-3-deoxy-D-manno-octulosonate from 3-deoxy-D-manno-octulosonate and CTP
Step 1 of 1: 3-deoxy-manno-octulosonate cytidylyltransferase (EC 2.7.7.38). Genes: kdsB (BG60_32825, A0A656QL78)
  3-deoxy-alpha-D-manno-oct-2-ulosonate + CTP = CMP-3-deoxy-beta-D-manno-octulosonate + diphosphate [RHEA:23448]
